# Ascorbate and aldarate metabolism - Aquicella siphonis
KEGG pathway asip00053
Organism: Aquicella siphonis (Prokaryotes > Bacteria > other Gammaproteobacteria > Aquicella)
Derived from the reference map by orthology, which does not show that the pathway is active here.
Class: Metabolism > Carbohydrate metabolism

[Reactions]
* UDP-glucose => UDP-glucuronate. UDP-glucose + H2O + 2 NAD+ <=> UDP-glucuronate + 2 NADH + 2 H+ (R00286, EC 1.1.1.22). Catalysed by UDPglucose 6-dehydrogenase: ywqF (AQUSIP_17710).
* D-Glucuronolactone <=> D-Glucarate. D-Glucuronolactone + NAD+ + 2 H2O <=> D-Glucarate + NADH + H+ (R02957, EC 1.2.1.3). Catalysed by aldehyde dehydrogenase (NAD+): alkH (AQUSIP_26300).
* 2,5-Dioxopentanoate <=> 2-Oxoglutarate. 2,5-Dioxopentanoate + NADP+ + H2O <=> 2-Oxoglutarate + NADPH + H+ (R00264, EC 1.2.1.3). Catalysed by aldehyde dehydrogenase (NAD+): alkH.
